Organism: Streptomyces tsukubensis NRRL18488. Proteins placed by automatic annotation (unreviewed entries).

Sub-pathway: 2-amino-4-hydroxy-6-hydroxymethyl-7,8-dihydropteridine diphosphate from 7,8-dihydroneopterin triphosphate
Step 3 of 4: dihydroneopterin aldolase (EC 4.1.2.25). Genes: folB (STSU_014850, I2N3L2)
  7,8-dihydroneopterin = 6-hydroxymethyl-7,8-dihydropterin + glycolaldehyde [RHEA:10540]
Step 4 of 4: 2-amino-4-hydroxy-6-hydroxymethyldihydropteridine diphosphokinase (EC 2.7.6.3). Genes: folK (STSU_014855, I2N3L3)
  6-hydroxymethyl-7,8-dihydropterin + ATP = (7,8-dihydropterin-6-yl)methyl diphosphate + AMP + H(+) [RHEA:11412]

Sub-pathway: 7,8-dihydrofolate from 2-amino-4-hydroxy-6-hydroxymethyl-7,8-dihydropteridine diphosphate and 4-aminobenzoate
Step 1 of 2: dihydropteroate synthase (EC 2.5.1.15). Genes: folP (STSU_014840, A0A7G3UCZ2)
  (7,8-dihydropterin-6-yl)methyl diphosphate + 4-aminobenzoate = 7,8-dihydropteroate + diphosphate [RHEA:19949]

Not placed at a step:
Other members. Genes: folP (STSU_011240, I2N5N6)

Pathway: tetrahydrofolate biosynthesis (cofactor biosynthesis) in Streptomyces tsukubensis NRRL18488.
